Glycerophospholipid metabolism - Anaeromyxobacter oryzae
KEGG pathway aory00564
Organism: Anaeromyxobacter oryzae (Prokaryotes > Bacteria > Myxococcota > Anaeromyxobacter)
Genes are placed on KEGG's reference pathway by orthology. The organism may not use every step.
Class: Metabolism > Lipid metabolism

Phosphatidylethanolamine (PE) biosynthesis, PA => PS => PE (module M00093, partly present):
1. Phosphatidate => CDP-diacylglycerol. Reaction R01799. No gene is listed for this step.
2. CDP-diacylglycerol => Phosphatidylserine. CDP-diacylglycerol + L-Serine <=> CMP + Phosphatidylserine (R01800, EC 2.7.8.8). Catalysed by CDP-diacylglycerol---serine O-phosphatidyltransferase: AMOR_15170.
3. Phosphatidylserine => Phosphatidylethanolamine. Phosphatidylserine <=> Phosphatidylethanolamine + CO2 (R02055, EC 4.1.1.65). Catalysed by phosphatidylserine decarboxylase: psd_2 (AMOR_53580).

Further reactions:
- sn-Glycero-3-phosphocholine => sn-Glycerol 3-phosphate + Choline. sn-Glycero-3-phosphocholine + H2O <=> Choline + sn-Glycerol 3-phosphate (R01030, EC 3.1.4.46). Catalysed by glycerophosphoryl diester phosphodiesterase: AMOR_30210, AMOR_36680.
- sn-Glycerol 3-phosphate <=> Glycerone phosphate. sn-Glycerol 3-phosphate + NAD+ <=> Glycerone phosphate + NADH + H+ (R00842, EC 1.1.1.94). Catalysed by glycerol-3-phosphate dehydrogenase (NAD(P)+): gpsA (AMOR_20660).
- sn-Glycerol 3-phosphate <=> Glycerone phosphate. sn-Glycerol 3-phosphate + NADP+ <=> Glycerone phosphate + NADPH + H+ (R00844, EC 1.1.1.94). Catalysed by glycerol-3-phosphate dehydrogenase (NAD(P)+): gpsA.
- sn-Glycerol 3-phosphate <=> Glycerone phosphate. sn-Glycerol 3-phosphate + FAD <=> Glycerone phosphate + FADH2 (R00848, EC 1.1.5.3). Catalysed by glycerol-3-phosphate dehydrogenase: glpA (AMOR_07920).
- sn-Glycerol 3-phosphate => 1-Acyl-sn-glycerol 3-phosphate. Acyl phosphate + sn-Glycerol 3-phosphate <=> 1-Acyl-sn-glycerol 3-phosphate + Orthophosphate (R12241, EC 2.3.1.275). Catalysed by acyl phosphate:glycerol-3-phosphate acyltransferase: plsY (AMOR_23130).
- Ethanolamine <=> Acetaldehyde. Ethanolamine <=> Acetaldehyde + Ammonia (R00749, EC 4.3.1.7). Catalysed by ethanolamine ammonia-lyase large subunit: AMOR_00600; ethanolamine ammonia-lyase small subunit: eutC (AMOR_00610).
- sn-Glycero-3-phosphoethanolamine => Ethanolamine + sn-Glycerol 3-phosphate. sn-Glycero-3-phosphoethanolamine + H2O <=> Ethanolamine + sn-Glycerol 3-phosphate (R01470, EC 3.1.4.46). Catalysed by glycerophosphoryl diester phosphodiesterase: AMOR_30210, AMOR_36680.
- CDP-diacylglycerol => Phosphatidylglycerophosphate. CDP-diacylglycerol + sn-Glycerol 3-phosphate <=> CMP + Phosphatidylglycerophosphate (R01801, EC 2.7.8.5). Catalysed by CDP-diacylglycerol---glycerol-3-phosphate 3-phosphatidyltransferase: pgsA (AMOR_14340).
- Phosphatidylglycerophosphate => Phosphatidylglycerol. Phosphatidylglycerophosphate + H2O <=> Phosphatidylglycerol + Orthophosphate (R02029, EC 3.1.3.27). Catalysed by phosphatidylglycerophosphatase A: pgpA (AMOR_15180).
- Phosphatidylglycerol => Cardiolipin. 2 Phosphatidylglycerol <=> Cardiolipin + Glycerol (R07390, EC 2.7.8.-). Catalysed by cardiolipin synthase A/B: cls-2 (AMOR_23750).
